Exopolysaccharide biosynthesis - Thioalkalivibrio sp. K90mix
KEGG pathway tkm00543
Organism: Thioalkalivibrio sp. K90mix (Prokaryotes > Bacteria > other Gammaproteobacteria > Thioalkalivibrio)
Derived from the reference map by orthology, which does not show that the pathway is active here.
Class: Metabolism > Glycan biosynthesis and metabolism

Extracellular polysaccharides or exopolysaccharides (EPS) are diverse macromolecules synthesized by microorganisms and secreted into the surrounding environment. Major parts of biofilms for bacterial communities are formed by exopolysaccharides, such as colonic acid, alginate, Psl polysaccharide, poly-N-acetyl-glucosamine and vibrio polysaccharide. Other examples of EPSs include amylovoran and stewartan in plant-pathogenic bacteria, as well as industrially used xanthan.

Genes
TK90_0828: serine O-acetyltransferase [K00640; EC 2.3.1.30]
